DNA replication in Saccharolobus solfataricus P2

Class: Genetic information processing. Proteins placed by automatic annotation (unreviewed entries).

Member: ribonucleoside-diphosphate reductase (EC 1.17.4.1). Genes: nrd (SSO0929, Q97ZH9)
  a 2'-deoxyribonucleoside 5'-diphosphate + [thioredoxin]-disulfide + H2O = a ribonucleoside 5'-diphosphate + [thioredoxin]-dithiol [RHEA:23252]
